UMP biosynthesis via de novo pathway in Acetilactobacillus jinshanensis

Class: Pyrimidine metabolism. Proteins placed by automatic annotation (unreviewed entries).

Sub-pathway: (S)-dihydroorotate from bicarbonate
Step 1 of 3: carbamoyl-phosphate synthase (glutamine-hydrolyzing) (EC 6.3.5.5); glutaminase (EC 3.5.1.2). Genes: carA (ELX58_05210, A0A4P6ZN17)
  hydrogencarbonate + L-glutamine + 2 ATP + H2O = carbamoyl phosphate + L-glutamate + 2 ADP + phosphate + 2 H(+) [RHEA:18633]
  L-glutamine + H2O = L-glutamate + NH4(+) [RHEA:15889]
